Polypeptide chain elongation in Artemisia annua

Class: Protein biosynthesis. Proteins placed by automatic annotation (unreviewed entries).

Other members. Genes: CTI12_AA541220 (A0A2U1L1D2), CTI12_AA303100 (A0A2U1N611)
